Pathway: Cysteine and methionine metabolism - Paracoccidioides brasiliensis
KEGG pathway pbn00270
Organism: Paracoccidioides brasiliensis (Eukaryotes > Fungi > Ascomycetes > Eurotiomycetes)
Genes are placed on KEGG's reference pathway by orthology. The organism may not use every step.
Class: Metabolism > Amino acid metabolism

Cysteine and methionine are sulfur-containing amino acids. Cysteine is synthesized from serine through different pathways in different organism groups. In bacteria and plants, cysteine is converted from serine (via acetylserine) by transfer of hydrogen sulfide. In animals, methionine-derived homocysteine is used as sulfur source and its condensation product with serine (cystathionine) is converted to cysteine. Cysteine is metabolized to pyruvate in multiple routes. Methionine is an essential amino acid, which animals cannot synthesize. In bacteria and plants, methionine is synthesized from aspartate. S-Adenosylmethionine (SAM), synthesized from methionine and ATP, is a methyl group donor in many important transfer reactions including DNA methylation for regulation of gene expression. SAM may also be used to regenerate methionine in the methionine salvage pathway.

Methionine biosynthesis, aspartate => homoserine => methionine (module M00017, complete in this genome):
Step 1: L-Aspartate => 4-Phospho-L-aspartate. ATP + L-Aspartate <=> ADP + 4-Phospho-L-aspartate (R00480, EC 2.7.2.4). Catalysed by aspartate kinase: PADG_05888.
Step 2: 4-Phospho-L-aspartate => L-Aspartate 4-semialdehyde. L-Aspartate 4-semialdehyde + Orthophosphate + NADP+ <=> 4-Phospho-L-aspartate + NADPH + H+ (R02291, EC 1.2.1.11). Catalysed by aspartate-semialdehyde dehydrogenase: PADG_08376.
Step 3: L-Aspartate 4-semialdehyde <=> L-Homoserine. L-Homoserine + NAD+ <=> L-Aspartate 4-semialdehyde + NADH + H+ (R01773, EC 1.1.1.3). Catalysed by homoserine dehydrogenase: PADG_00663. Alternatively: L-Homoserine + NADP+ <=> L-Aspartate 4-semialdehyde + NADPH + H+ (R01775, EC 1.1.1.3). Catalysed by homoserine dehydrogenase: PADG_00663.
Step 4: L-Homoserine <=> O-Succinyl-L-homoserine. Succinyl-CoA + L-Homoserine <=> CoA + O-Succinyl-L-homoserine (R01777, EC 2.3.1.46). Catalysed by homoserine O-acetyltransferase/O-succinyltransferase: PADG_02663.
Step 5: O-Succinyl-L-homoserine => L-Cystathionine. O-Succinyl-L-homoserine + L-Cysteine <=> L-Cystathionine + Succinate (R03260, EC 2.5.1.48). Catalysed by cystathionine gamma-synthase: PADG_05918.
Step 6: From the product of step 3: L-Homoserine => O-Phospho-L-homoserine. ATP + L-Homoserine <=> ADP + O-Phospho-L-homoserine (R01771, EC 2.7.1.39). Catalysed by homoserine kinase: PADG_04522.
Step 7: O-Phospho-L-homoserine => L-Cystathionine. Reaction R13363. No gene is listed for this step.
Step 8: L-Cystathionine => L-Homocysteine. L-Cystathionine + H2O <=> L-Homocysteine + Ammonia + Pyruvate (R01286, EC 4.4.1.13). Catalysed by cysteine-S-conjugate beta-lyase: PADG_08662.
Step 9: L-Homocysteine => L-Methionine. 5-Methyltetrahydropteroyltri-L-glutamate + L-Homocysteine <=> Tetrahydropteroyltri-L-glutamate + L-Methionine (R04405, EC 2.1.1.14). Catalysed by 5-methyltetrahydropteroyltriglutamate--homocysteine methyltransferase: PADG_08328.

Methionine degradation (module M00035, complete in this genome):
Step 1: L-Methionine => S-Adenosyl-L-methionine. Orthophosphate + Diphosphate + S-Adenosyl-L-methionine <=> ATP + L-Methionine + H2O (R00177, EC 2.5.1.6). Catalysed by S-adenosylmethionine synthetase: PADG_01928, PADG_02719.
Step 2: S-Adenosyl-L-methionine => S-Adenosyl-L-homocysteine. S-Adenosyl-L-methionine + DNA cytosine <=> S-Adenosyl-L-homocysteine + 5-Methylcytosine in DNA (R04858, EC 2.1.1.37). Catalysed by DNA (cytosine-5)-methyltransferase 1: PADG_04720, PADG_04928.
Step 3: S-Adenosyl-L-homocysteine => L-Homocysteine. S-Adenosyl-L-homocysteine + H2O <=> Adenosine + L-Homocysteine (R00192, EC 3.13.2.1). Catalysed by adenosylhomocysteinase: PADG_01886.
Step 4: L-Serine + L-Homocysteine => L-Cystathionine. L-Serine + L-Homocysteine <=> L-Cystathionine + H2O (R01290, EC 4.2.1.22). Catalysed by cystathionine beta-synthase: PADG_05301.

Methionine salvage pathway (module M00034, partly present):
Step 1: L-Methionine => S-Adenosyl-L-methionine. Reaction R00177 (PADG_01928, PADG_02719), as in step 1 of module M00035.
Step 2: S-Adenosyl-L-methionine => S-Adenosylmethioninamine. S-Adenosyl-L-methionine + H+ <=> S-Adenosylmethioninamine + CO2 (R00178, EC 4.1.1.50). Catalysed by S-adenosylmethionine decarboxylase: PADG_07511.
Step 3: S-Adenosylmethioninamine => 5'-Methylthioadenosine. S-Adenosylmethioninamine + Putrescine <=> 5'-Methylthioadenosine + Spermidine (R01920, EC 2.5.1.16). Catalysed by spermidine synthase: PADG_04603.
Step 4: 5'-Methylthioadenosine => 5-Methylthio-D-ribose. Reaction R01401. No gene is listed for this step.
Step 5: 5-Methylthio-D-ribose => S-Methyl-5-thio-D-ribose 1-phosphate. Reaction R04143. No gene is listed for this step.
* Alternative to steps 4-5: 5'-Methylthioadenosine => S-Methyl-5-thio-D-ribose 1-phosphate. 5'-Methylthioadenosine + Orthophosphate <=> Adenine + S-Methyl-5-thio-D-ribose 1-phosphate (R01402, EC 2.4.2.28). Catalysed by 5'-methylthioadenosine phosphorylase: PADG_03522.
Step 6: S-Methyl-5-thio-D-ribose 1-phosphate <=> S-Methyl-5-thio-D-ribulose 1-phosphate (R04420, EC 5.3.1.23). Catalysed by methylthioribose-1-phosphate isomerase: PADG_03989.
Step 7: S-Methyl-5-thio-D-ribulose 1-phosphate => 2,3-Diketo-5-methylthiopentyl-1-phosphate. S-Methyl-5-thio-D-ribulose 1-phosphate <=> 2,3-Diketo-5-methylthiopentyl-1-phosphate + H2O (R07392, EC 4.2.1.109). Catalysed by methylthioribulose-1-phosphate dehydratase: PADG_01566.
Step 8: 2,3-Diketo-5-methylthiopentyl-1-phosphate => 2-Hydroxy-3-keto-5-methylthiopentenyl-1-phosphate. Reaction R07393. No gene is listed for this step.
Step 9: 2-Hydroxy-3-keto-5-methylthiopentenyl-1-phosphate => 1,2-Dihydroxy-5-(methylthio)pent-1-en-3-one. Reaction R07394. No gene is listed for this step.
Step 10: 1,2-Dihydroxy-5-(methylthio)pent-1-en-3-one => 4-Methylthio-2-oxobutanoic acid. 1,2-Dihydroxy-5-(methylthio)pent-1-en-3-one + Oxygen <=> 4-Methylthio-2-oxobutanoic acid + Formate (R07364, EC 1.13.11.54). Catalysed by 1,2-dihydroxy-3-keto-5-methylthiopentene dioxygenase: PADG_06252.
Step 11: 4-Methylthio-2-oxobutanoic acid => L-Methionine. Reaction R07396 or R12507. No gene is listed for this step.

Further reactions:
* L-Cystathionine <=> L-Cysteine. L-Cystathionine + H2O <=> L-Cysteine + Ammonia + 2-Oxobutanoate (R01001, EC 4.4.1.1). Catalysed by cystathionine gamma-lyase: PADG_02456.
* O-Acetyl-L-serine + Hydrogen sulfide => L-Cysteine. O-Acetyl-L-serine + Hydrogen sulfide <=> L-Cysteine + Acetate (R00897, EC 2.5.1.47). Catalysed by cysteine synthase: PADG_02547, PADG_02726; O-acetylhomoserine/O-acetylserine sulfhydrylase: PADG_08406.
* 1,2-Dihydroxy-5-(methylthio)pent-1-en-3-one => 3-(Methylthio)propanoate. 1,2-Dihydroxy-5-(methylthio)pent-1-en-3-one + Oxygen <=> 3-(Methylthio)propanoate + Formate + CO (R07363, EC 1.13.11.53). Catalysed by 1,2-dihydroxy-3-keto-5-methylthiopentene dioxygenase: PADG_06252.
* L-Homoserine => O-Acetyl-L-homoserine. Acetyl-CoA + L-Homoserine <=> CoA + O-Acetyl-L-homoserine (R01776, EC 2.3.1.31). Catalysed by homoserine O-acetyltransferase/O-succinyltransferase: PADG_02663.
* O-Acetyl-L-homoserine => L-Homocysteine. O-Acetyl-L-homoserine + Thiosulfate + Thioredoxin + H+ <=> L-Homocysteine + Sulfite + Thioredoxin disulfide + Acetate (R02026). Catalysed by cystathionine gamma-synthase: PADG_05918.
* O-Acetyl-L-homoserine => L-Cystathionine. O-Acetyl-L-homoserine + L-Cysteine <=> L-Cystathionine + Acetate (R03217, EC 2.5.1.48). Catalysed by cystathionine gamma-synthase: PADG_05918.
* O-Succinyl-L-homoserine => 2-Oxobutanoate. O-Succinyl-L-homoserine + H2O <=> 2-Oxobutanoate + Succinate + Ammonia (R00999, EC 2.5.1.48). Catalysed by cystathionine gamma-synthase: PADG_05918.
* 2-Oxobutanoate <=> (S)-2-Aminobutanoate. (S)-2-Aminobutanoate + 2-Oxoglutarate <=> 2-Oxobutanoate + L-Glutamate (R10991, EC 2.6.1.42). Catalysed by branched-chain amino acid aminotransferase: PADG_08045, PADG_04570.
* (S)-2-Aminobutanoate => gamma-L-Glutamyl-L-2-aminobutyrate. ATP + L-Glutamate + (S)-2-Aminobutanoate <=> ADP + Orthophosphate + gamma-L-Glutamyl-L-2-aminobutyrate (R10993, EC 6.3.2.2). Catalysed by glutamate---cysteine ligase catalytic subunit: PADG_03500; glutamate---cysteine ligase regulatory subunit: PADG_06130.
* gamma-L-Glutamyl-L-2-aminobutyrate => Ophthalmate. ATP + gamma-L-Glutamyl-L-2-aminobutyrate + Glycine <=> ADP + Orthophosphate + Ophthalmate (R10994, EC 6.3.2.3). Catalysed by glutathione synthase: PADG_02218.
* O-Succinyl-L-homoserine => L-Homocysteine. O-Succinyl-L-homoserine + Hydrogen sulfide <=> L-Homocysteine + Succinate (R01288, EC 2.5.1.48). Catalysed by cystathionine gamma-synthase: PADG_05918.
* L-Cysteine <=> Pyruvate. L-Cysteine + H2O <=> Hydrogen sulfide + Pyruvate + Ammonia (R00782, EC 4.4.1.1, 4.4.1.13). Catalysed by cystathionine gamma-lyase: PADG_02456; cysteine-S-conjugate beta-lyase: PADG_08662.
* L-Cysteine => 3-Sulfino-L-alanine. L-Cysteine + Oxygen <=> 3-Sulfino-L-alanine (R00893, EC 1.13.11.20). Catalysed by cysteine dioxygenase: PADG_01418.
* 3-Sulfino-L-alanine => 3-Sulfinylpyruvate. 3-Sulfino-L-alanine + 2-Oxoglutarate <=> 3-Sulfinylpyruvate + L-Glutamate (R02619, EC 2.6.1.1). Catalysed by aspartate aminotransferase, cytoplasmic: PADG_01404, PADG_03686; aspartate aminotransferase, mitochondrial: PADG_01621.
* Mercaptopyruvate => Pyruvate. Mercaptopyruvate + Thioredoxin <=> Hydrogen sulfide + Pyruvate + Thioredoxin disulfide (R03105, EC 2.8.1.2). Catalysed by thiosulfate/3-mercaptopyruvate sulfurtransferase: PADG_08569.
* L-Cysteine <=> Mercaptopyruvate. L-Cysteine + 2-Oxoglutarate <=> Mercaptopyruvate + Glutamate (R00896, EC 2.6.1.1). Catalysed by aspartate aminotransferase, cytoplasmic: PADG_01404, PADG_03686; aspartate aminotransferase, mitochondrial: PADG_01621.
* L-Cysteate <=> 3-Sulfopyruvate. L-Cysteate + 2-Oxoglutarate <=> 3-Sulfopyruvate + L-Glutamate (R02433, EC 2.6.1.1). Catalysed by aspartate aminotransferase, cytoplasmic: PADG_01404, PADG_03686; aspartate aminotransferase, mitochondrial: PADG_01621.
* L-Cystine => Thiocysteine. L-Cystine + H2O <=> Pyruvate + Ammonia + Thiocysteine (R02408, EC 4.4.1.1, 4.4.1.13). Catalysed by cystathionine gamma-lyase: PADG_02456; cysteine-S-conjugate beta-lyase: PADG_08662.
* L-Serine => Dehydroalanine. L-Serine <=> Dehydroalanine + H2O (R00590, EC 4.3.1.17). Catalysed by L-serine/L-threonine ammonia-lyase: PADG_04114.
* O-Phospho-L-serine <=> 3-Phosphonooxypyruvate. O-Phospho-L-serine + 2-Oxoglutarate <=> 3-Phosphonooxypyruvate + L-Glutamate (R04173, EC 2.6.1.52). Catalysed by phosphoserine aminotransferase: PADG_06213.
* 3-Phosphonooxypyruvate <=> 3-Phospho-D-glycerate. 3-Phospho-D-glycerate + NAD+ <=> 3-Phosphonooxypyruvate + NADH + H+ (R01513, EC 1.1.1.95). Catalysed by D-3-phosphoglycerate dehydrogenase / 2-oxoglutarate reductase: PADG_05896, PADG_08648.
* O-Phospho-L-serine => L-Cysteine. O-Phospho-L-serine + Hydrogen sulfide <=> L-Cysteine + Orthophosphate (R07274, EC 2.5.1.47). Catalysed by cysteine synthase: PADG_02547, PADG_02726.
* (2R)-3-Sulfolactate <=> 3-Sulfopyruvate. (2R)-3-Sulfolactate + NAD+ <=> 3-Sulfopyruvate + NADH + H+ (R07136, EC 1.1.1.37). Catalysed by malate dehydrogenase: PADG_08054, PADG_07210.

Other genes on the map:
* PADG_07646: bifunctional 2-aminoadipate transaminase/aromatic-amino-acid:2-oxoglutarate transaminase [K00838; EC 2.6.1.57, 2.6.1.39, 2.6.1.27, 2.6.1.5]

Modules complete in this genome:
* Methionine degradation (M00035)
* Cysteine biosynthesis, homocysteine + serine => cysteine (M00338)
* Methionine biosynthesis, aspartate => homoserine => methionine (M00017)
